Gut microbiome atlas model msp_0701: Fatty acid elongation
Organism: unclassified Pseudoflavonifractor (metagenomic species pangenome msp_0701)
6 reactions.
The model file names no subsystems; reactions are grouped by the subsystem or pathway that their identifiers have in BiGG, VMH, KEGG or MetaCyc, so a group may be only a fragment of its pathway.

- CoA + 3-Oxohexanoyl-CoA -> Acetyl-CoA + Butyryl-CoA in the cytosol. Acetyl-CoA:acetyl-CoA C-acetyltransferase (EC 2.3.1.9, 2.3.1.16), no gene assigned.
- CoA + 3-Oxodecanoyl-CoA -> Acetyl-CoA + Octanoyl-CoA in the cytosol. Octanoyl-CoA:acetyl-CoA C-acyltransferase (EC 2.3.1.16), no gene assigned.
- CoA + 3-Oxopalmitoyl-CoA -> Acetyl-CoA + Myristoyl-CoA in the cytosol. myristoyl-CoA:acetylCoA C-myristoyltransferase (EC 2.3.1.16, 2.3.1.155), no gene assigned.
- CoA + 3-Oxododecanoyl-CoA -> Acetyl-CoA + Decanoyl-CoA in the cytosol. Decanoyl-CoA:acetyl-CoA C-acyltransferase (EC 2.3.1.16), no gene assigned.
- CoA + 3-Oxooctanoyl-CoA -> Acetyl-CoA + Hexanoyl-CoA in the cytosol. Hexanoyl-CoA:acetyl-CoA C-acyltransferase (EC 2.3.1.16), no gene assigned.
- CoA + 3-Oxotetradecanoyl-CoA -> Acetyl-CoA + Lauroyl-CoA in the cytosol. Lauroyl-CoA:acetyl-CoA C-acyltransferase (EC 2.3.1.16), no gene assigned.